Pentose phosphate pathway - Bacillus toyonensis
KEGG pathway bty00030
Organism: Bacillus toyonensis (Prokaryotes > Bacteria > Bacilli > Bacillus)
Derived from the reference map by orthology, which does not show that the pathway is active here.
Class: Metabolism > Carbohydrate metabolism

## Pentose phosphate pathway (Pentose phosphate cycle) (module M00004, complete in this genome)
(1) beta-D-Glucose 6-phosphate => D-Glucono-1,5-lactone 6-phosphate. beta-D-Glucose 6-phosphate + NADP+ <=> D-Glucono-1,5-lactone 6-phosphate + NADPH + H+ (R02736, EC 1.1.1.363, 1.1.1.49). Catalysed by glucose-6-phosphate 1-dehydrogenase: Btoyo_0610. Alternatively: beta-D-Glucose 6-phosphate + NAD+ <=> D-Glucono-1,5-lactone 6-phosphate + NADH + H+ (R10907, EC 1.1.1.363). Catalysed by glucose-6-phosphate 1-dehydrogenase: Btoyo_0610.
(2) D-Glucono-1,5-lactone 6-phosphate => 6-Phospho-D-gluconate. D-Glucono-1,5-lactone 6-phosphate + H2O <=> 6-Phospho-D-gluconate (R02035, EC 3.1.1.31). Catalysed by 6-phosphogluconolactonase: Btoyo_0603.
(3) 6-Phospho-D-gluconate => D-Ribulose 5-phosphate. 6-Phospho-D-gluconate + NADP+ <=> D-Ribulose 5-phosphate + CO2 + NADPH + H+ (R01528, EC 1.1.1.44). Catalysed by 6-phosphogluconate dehydrogenase: Btoyo_0608, Btoyo_4857. Alternatively: 6-Phospho-D-gluconate + NAD+ <=> D-Ribulose 5-phosphate + CO2 + NADH + H+ (R10221, EC 1.1.1.343). Catalysed by 6-phosphogluconate dehydrogenase: Btoyo_0608, Btoyo_4857.
(4) D-Ribulose 5-phosphate <=> D-Xylulose 5-phosphate (R01529, EC 5.1.3.1). Catalysed by ribulose-phosphate 3-epimerase: Btoyo_1097.
(5) From the product of step 3: D-Ribulose 5-phosphate <=> D-Ribose 5-phosphate. D-Ribose 5-phosphate <=> D-Ribulose 5-phosphate (R01056, EC 5.3.1.6). Catalysed by ribose 5-phosphate isomerase A: Btoyo_0078; ribose 5-phosphate isomerase B: Btoyo_2521.
(6) D-Ribose 5-phosphate + D-Xylulose 5-phosphate <=> Sedoheptulose 7-phosphate + D-Glyceraldehyde 3-phosphate. Sedoheptulose 7-phosphate + D-Glyceraldehyde 3-phosphate <=> D-Ribose 5-phosphate + D-Xylulose 5-phosphate (R01641, EC 2.2.1.1). Catalysed by transketolase: Btoyo_0609, Btoyo_0886.
(7) Sedoheptulose 7-phosphate + D-Glyceraldehyde 3-phosphate <=> D-Erythrose 4-phosphate + D-Fructose 6-phosphate (R08575, EC 2.2.1.2). Catalysed by transaldolase: Btoyo_0607, Btoyo_3343.
(8) D-Erythrose 4-phosphate + D-Xylulose 5-phosphate <=> D-Fructose 6-phosphate + D-Glyceraldehyde 3-phosphate. D-Fructose 6-phosphate + D-Glyceraldehyde 3-phosphate <=> D-Erythrose 4-phosphate + D-Xylulose 5-phosphate (R01067, EC 2.2.1.1). Catalysed by transketolase: Btoyo_0609, Btoyo_0886.
(9) D-Fructose 6-phosphate <=> alpha-D-Glucose 6-phosphate. alpha-D-Glucose 6-phosphate <=> D-Fructose 6-phosphate (R13199, EC 5.3.1.9). Catalysed by glucose-6-phosphate isomerase: Btoyo_2144.
(10) alpha-D-Glucose 6-phosphate <=> beta-D-Glucose 6-phosphate (R02739, EC 5.3.1.9). Catalysed by glucose-6-phosphate isomerase: Btoyo_2144.

## Formaldehyde assimilation, ribulose monophosphate pathway (module M00345, partly present)
(1) D-Ribulose 5-phosphate + Formaldehyde <=> D-arabino-Hex-3-ulose 6-phosphate. Reaction R05338. No gene is listed for this step.
(2) D-arabino-Hex-3-ulose 6-phosphate <=> D-Fructose 6-phosphate. Reaction R05339. No gene is listed for this step.
(3) D-Fructose 6-phosphate => D-Fructose 1,6-bisphosphate. ATP + D-Fructose 6-phosphate <=> ADP + D-Fructose 1,6-bisphosphate (R00756, EC 2.7.1.11). Catalysed by 6-phosphofructokinase 1: Btoyo_1836.
(4) D-Fructose 1,6-bisphosphate <=> D-Glyceraldehyde 3-phosphate. D-Fructose 1,6-bisphosphate <=> Glycerone phosphate + D-Glyceraldehyde 3-phosphate (R01068, EC 4.1.2.13). Catalysed by fructose-bisphosphate aldolase, class II: Btoyo_2537.

## Further reactions
D-Ribose 5-phosphate <=> 5-Phospho-alpha-D-ribose 1-diphosphate. ATP + D-Ribose 5-phosphate <=> AMP + 5-Phospho-alpha-D-ribose 1-diphosphate (R01049, EC 2.7.6.1). Catalysed by ribose-phosphate pyrophosphokinase: Btoyo_2745.
2-Dehydro-3-deoxy-D-gluconate => 2-Dehydro-3-deoxy-6-phospho-D-gluconate. ATP + 2-Dehydro-3-deoxy-D-gluconate <=> ADP + 2-Dehydro-3-deoxy-6-phospho-D-gluconate (R01541, EC 2.7.1.45). Catalysed by 2-dehydro-3-deoxygluconokinase: Btoyo_2087.
D-Glyceraldehyde 3-phosphate => 3-Phospho-D-glycerate. D-Glyceraldehyde 3-phosphate + NADP+ + H2O <=> 3-Phospho-D-glycerate + NADPH + H+ (R01058, EC 1.2.1.9). Catalysed by glyceraldehyde-3-phosphate dehydrogenase (NADP+): Btoyo_3539.
D-Fructose 1,6-bisphosphate => D-Fructose 6-phosphate. D-Fructose 1,6-bisphosphate + H2O <=> D-Fructose 6-phosphate + Orthophosphate (R00762, EC 3.1.3.11). Catalysed by fructose-1,6-bisphosphatase II: Btoyo_2204, Btoyo_2535.
alpha-D-Glucose 6-phosphate <=> beta-D-Fructose 6-phosphate (R02740, EC 5.3.1.9). Catalysed by glucose-6-phosphate isomerase: Btoyo_2144.
D-Gluconic acid => 6-Phospho-D-gluconate. ATP + D-Gluconic acid <=> ADP + 6-Phospho-D-gluconate (R01737, EC 2.7.1.12). Catalysed by gluconokinase: Btoyo_0604, Btoyo_4855.
D-Gluconic acid <=> 2-Keto-D-gluconic acid. D-Gluconic acid + NADP+ <=> 2-Keto-D-gluconic acid + NADPH + H+ (R01739, EC 1.1.1.215). Catalysed by glyoxylate/hydroxypyruvate/2-ketogluconate reductase: Btoyo_2149.
D-Ribose <=> D-Ribose 5-phosphate. ATP + D-Ribose <=> ADP + D-Ribose 5-phosphate (R01051, EC 2.7.1.15). Catalysed by ribokinase: Btoyo_3338.
alpha-D-Ribose 1-phosphate <=> D-Ribose 5-phosphate (R01057, EC 5.4.2.2, 5.4.2.7). Catalysed by phosphoglucomutase: Btoyo_2165; phosphopentomutase: Btoyo_1333.
beta-D-Glucose <=> D-Glucono-1,5-lactone. beta-D-Glucose + NAD+ <=> D-Glucono-1,5-lactone + NADH + H+ (R01520, EC 1.1.1.47). Catalysed by glucose 1-dehydrogenase: Btoyo_1956.
beta-D-Glucose <=> D-Glucono-1,5-lactone. beta-D-Glucose + NADP+ <=> D-Glucono-1,5-lactone + NADPH + H+ (R01521, EC 1.1.1.47). Catalysed by glucose 1-dehydrogenase: Btoyo_1956.
2-Deoxy-D-ribose 1-phosphate <=> 2-Deoxy-D-ribose 5-phosphate (R02749, EC 5.4.2.7). Catalysed by phosphopentomutase: Btoyo_1333.
2-Deoxy-D-ribose 5-phosphate <=> D-Glyceraldehyde 3-phosphate. 2-Deoxy-D-ribose 5-phosphate <=> D-Glyceraldehyde 3-phosphate + Acetaldehyde (R01066, EC 4.1.2.4). Catalysed by deoxyribose-phosphate aldolase: Btoyo_4442.
Deoxyribose <=> 2-Deoxy-D-ribose 5-phosphate. 2-Deoxy-D-ribose 5-phosphate + ADP <=> Deoxyribose + ATP (R02750, EC 2.7.1.15). Catalysed by ribokinase: Btoyo_3338.

## Modules complete in this genome
Pentose phosphate pathway (Pentose phosphate cycle) (M00004)
PRPP biosynthesis, ribose-5P => PRPP (M00005)
Pentose phosphate pathway, oxidative phase, glucose-6P => ribulose-5P (M00006)
Pentose phosphate pathway, non-oxidative phase, fructose-6P => ribose-5P (M00007)
